Organism: Glossina brevipalpis. Proteins placed by automatic annotation (unreviewed entries).

Other members. Genes: GBRI000463 (A0A1A9VZJ5), GBRI002498 (A0A1A9W147), GBRI003587 (A0A1A9W236), GBRI006568 (A0A1A9W504), GBRI006917 (A0A1A9W5C5), GBRI007030 (A0A1A9W5H3), GBRI007324 (A0A1A9W5V6), GBRI008571 (A0A1A9W745), GBRI009890 (A0A1A9W8C8), GBRI010928 (A0A1A9W9A1), GBRI012724 (A0A1A9WAY0), GBRI013962 (A0A1A9WBZ9), GBRI014286 (A0A1A9WCB8), GBRI014372 (A0A1A9WCF0), GBRI014413 (A0A1A9WCG3), GBRI014414 (A0A1A9WCG4), GBRI014497 (A0A1A9WCI1), GBRI014500 (A0A1A9WCI3), GBRI014782 (A0A1A9WCR3), GBRI014970 (A0A1A9WCX4), GBRI015629 (A0A1A9WDH8), GBRI017150 (A0A1A9WEY4), GBRI017851 (A0A1A9WFI2), GBRI018908 (A0A1A9WGK1), GBRI019550 (A0A1A9WH58), GBRI020028 (A0A1A9WHJ3), GBRI020963 (A0A1A9WIG1), GBRI021131 (A0A1A9WIL6), GBRI022110 (A0A1A9WJM3), GBRI023597 (A0A1A9WL61), GBRI024579 (A0A1A9WM26), GBRI024595 (A0A1A9WM42), GBRI025394 (A0A1A9WMS8), GBRI026797 (A0A1A9WP58), GBRI028630 (A0A1A9WQT5), GBRI029712 (A0A1A9WRM9), GBRI029995 (A0A1A9WS13), GBRI031425 (A0A1A9WTI8), GBRI031561 (A0A1A9WTP0), GBRI031685 (A0A1A9WTT8), GBRI034224 (A0A1A9WVQ9), GBRI034332 (A0A1A9WVT8), GBRI035329 (A0A1A9WWT4), GBRI035983 (A0A1A9WXD0), GBRI036147 (A0A1A9WXJ4), GBRI036747 (A0A1A9WXX7), GBRI037676 (A0A1A9WYV6), GBRI037905 (A0A1A9WZ32), GBRI037942 (A0A1A9WZ39), GBRI038880 (A0A1A9WZR6), GBRI040219 (A0A1A9X109), GBRI041196 (A0A1A9X1W4), GBRI041758 (A0A1A9X2C7), GBRI041857 (A0A1A9X2G3), GBRI042538 (A0A1A9X333), GBRI043455 (A0A1A9X412), GBRI043536 (A0A1A9X443), GBRI043901 (A0A1A9X4H0)

Pathway: protein ubiquitination (protein modification) in Glossina brevipalpis.
